Adenosylcobalamin biosynthesis in Zafaria cholistanensis

Class: Cofactor biosynthesis. Proteins placed by automatic annotation (unreviewed entries).

Sub-pathway: adenosylcobalamin from cob(II)yrinate a,c-diamide
Step 2 of 7: corrinoid adenosyltransferase (EC 2.5.1.17). Genes: NCCP1664_03860 (A0A5A7NMV4)
  2 cob(II)yrinate a,c diamide + reduced [electron-transfer flavoprotein] + 2 ATP = 2 adenosylcob(III)yrinate a,c-diamide + 2 triphosphate + oxidized [electron-transfer flavoprotein] + 3 H(+) [RHEA:11528]
  2 cob(II)alamin + reduced [electron-transfer flavoprotein] + 2 ATP = 2 adenosylcob(III)alamin + 2 triphosphate + oxidized [electron-transfer flavoprotein] + 3 H(+) [RHEA:28671]
